Organism: Asanoa ferruginea. Proteins placed by automatic annotation (unreviewed entries).

Other members. Genes: DFJ67_2229 (A0A3D9ZIF6)

Pathway: UDP-alpha-D-xylose biosynthesis (nucleotide-sugar biosynthesis) in Asanoa ferruginea.
